A KEGG organism pathway
Organism: Frateuria aurantia (Prokaryotes > Bacteria > other Gammaproteobacteria > Frateuria)
Derived from the reference map by orthology, which does not show that the pathway is active here.

[Reaction sequence 1]
Step 1: D-Glyceraldehyde 3-phosphate + Pyruvate <=> 1-Deoxy-D-xylulose 5-phosphate. Pyruvate + D-Glyceraldehyde 3-phosphate <=> 1-Deoxy-D-xylulose 5-phosphate + CO2 (R05636, EC 2.2.1.7). Catalysed by 1-deoxy-D-xylulose-5-phosphate synthase: Fraau_2478.
Step 2: 1-Deoxy-D-xylulose 5-phosphate => 2-C-Methyl-D-erythritol 4-phosphate. 2-C-Methyl-D-erythritol 4-phosphate + NADP+ <=> 1-Deoxy-D-xylulose 5-phosphate + NADPH + H+ (R05688, EC 1.1.1.267). Catalysed by 1-deoxy-D-xylulose-5-phosphate reductoisomerase: Fraau_0717.
Step 3: 2-C-Methyl-D-erythritol 4-phosphate => 4-(Cytidine 5'-diphospho)-2-C-methyl-D-erythritol. 2-C-Methyl-D-erythritol 4-phosphate + CTP <=> 4-(Cytidine 5'-diphospho)-2-C-methyl-D-erythritol + Diphosphate (R05633, EC 2.7.7.60). Catalysed by 2-C-methyl-D-erythritol 4-phosphate cytidylyltransferase: Fraau_1877.
Step 4: 4-(Cytidine 5'-diphospho)-2-C-methyl-D-erythritol => 2-Phospho-4-(cytidine 5'-diphospho)-2-C-methyl-D-erythritol. 4-(Cytidine 5'-diphospho)-2-C-methyl-D-erythritol + ATP <=> 2-Phospho-4-(cytidine 5'-diphospho)-2-C-methyl-D-erythritol + ADP (R05634, EC 2.7.1.148). Catalysed by 4-diphosphocytidyl-2-C-methyl-D-erythritol kinase: Fraau_0599.
Step 5: 2-Phospho-4-(cytidine 5'-diphospho)-2-C-methyl-D-erythritol => 2-C-Methyl-D-erythritol 2,4-cyclodiphosphate. 2-Phospho-4-(cytidine 5'-diphospho)-2-C-methyl-D-erythritol <=> 2-C-Methyl-D-erythritol 2,4-cyclodiphosphate + CMP (R05637, EC 4.6.1.12). Catalysed by 2-C-methyl-D-erythritol 2,4-cyclodiphosphate synthase: Fraau_1876.
Step 6: 2-C-Methyl-D-erythritol 2,4-cyclodiphosphate => 1-Hydroxy-2-methyl-2-butenyl 4-diphosphate. 2-C-Methyl-D-erythritol 2,4-cyclodiphosphate + 2 Reduced ferredoxin <=> 1-Hydroxy-2-methyl-2-butenyl 4-diphosphate + H2O + 2 Oxidized ferredoxin (R08689, EC 1.17.7.1). Catalysed by (E)-4-hydroxy-3-methylbut-2-enyl-diphosphate synthase: Fraau_0844. Alternatively: 1-Hydroxy-2-methyl-2-butenyl 4-diphosphate + H2O + Oxidized flavodoxin <=> 2-C-Methyl-D-erythritol 2,4-cyclodiphosphate + Reduced flavodoxin (R10859, EC 1.17.7.3). Catalysed by (E)-4-hydroxy-3-methylbut-2-enyl-diphosphate synthase: Fraau_0844.
Step 7: 1-Hydroxy-2-methyl-2-butenyl 4-diphosphate => Isopentenyl diphosphate. 1-Hydroxy-2-methyl-2-butenyl 4-diphosphate + 2 Reduced ferredoxin + 2 H+ <=> Isopentenyl diphosphate + 2 Oxidized ferredoxin + H2O (R05884, EC 1.17.7.4). Catalysed by 4-hydroxy-3-methylbut-2-en-1-yl diphosphate reductase: Fraau_2607.
Step 8: Isopentenyl diphosphate <=> Dimethylallyl diphosphate (R01123, EC 5.3.3.2). Catalysed by isopentenyl-diphosphate Delta-isomerase: Fraau_3205.

[Reaction sequence 2 (genes listed for only part of it)]
Step 1: Dimethylallyl diphosphate + Isopentenyl diphosphate => Geranyl diphosphate. Dimethylallyl diphosphate + Isopentenyl diphosphate <=> Diphosphate + Geranyl diphosphate (R01658, EC 2.5.1.1). Catalysed by farnesyl diphosphate synthase: Fraau_3214.
Step 2: Geranyl diphosphate + Isopentenyl diphosphate => trans,trans-Farnesyl diphosphate. Geranyl diphosphate + Isopentenyl diphosphate <=> Diphosphate + trans,trans-Farnesyl diphosphate (R02003, EC 2.5.1.10). Catalysed by farnesyl diphosphate synthase: Fraau_3214.
Step 3: trans,trans-Farnesyl diphosphate + Isopentenyl diphosphate => Geranylgeranyl diphosphate. Reaction R02061. No gene is listed for this step.

[Further reactions]
  Acetyl-CoA <=> Acetoacetyl-CoA. 2 Acetyl-CoA <=> CoA + Acetoacetyl-CoA (R00238, EC 2.3.1.9). Catalysed by acetyl-CoA C-acetyltransferase: Fraau_0834, Fraau_2225.
  trans-Anhydromevalonate 5-phosphate => Isopentenyl phosphate. trans-Anhydromevalonate 5-phosphate <=> Isopentenyl phosphate + CO2 (R12895, EC 4.1.1.126). Catalysed by flavin prenyltransferase: Fraau_2142.
  1-Hydroxy-2-methyl-2-butenyl 4-diphosphate => Dimethylallyl diphosphate. Dimethylallyl diphosphate + 2 Oxidized ferredoxin + H2O <=> 1-Hydroxy-2-methyl-2-butenyl 4-diphosphate + 2 Reduced ferredoxin + 2 H+ (R08210, EC 1.17.7.4). Catalysed by 4-hydroxy-3-methylbut-2-en-1-yl diphosphate reductase: Fraau_2607.
  trans,trans-Farnesyl diphosphate => di-trans,poly-cis-Undecaprenyl diphosphate. trans,trans-Farnesyl diphosphate + 8 Isopentenyl diphosphate <=> di-trans,poly-cis-Undecaprenyl diphosphate + 8 Diphosphate (R06447, EC 2.5.1.31). Catalysed by undecaprenyl diphosphate synthase: Fraau_0719.
  trans,trans-Farnesyl diphosphate => all-trans-Octaprenyl diphosphate. trans,trans-Farnesyl diphosphate + 5 Isopentenyl diphosphate <=> all-trans-Octaprenyl diphosphate + 5 Diphosphate (R09248, EC 2.5.1.90). Catalysed by octaprenyl-diphosphate synthase: Fraau_2995.

[Compounds on the reference map, across all species]
Pyruvate; Acetyl-CoA; D-Glyceraldehyde 3-phosphate; Isopentenyl diphosphate; Dimethylallyl diphosphate; Acetoacetyl-CoA; Geranyl diphosphate; Geranylgeranyl diphosphate; (S)-3-Hydroxy-3-methylglutaryl-CoA; (R)-Mevalonate; trans,trans-Farnesyl diphosphate; Dolichyl diphosphate; (R)-5-Phosphomevalonate; (2E,6E)-Farnesol; (R)-5-Diphosphomevalonate; all-trans-Hexaprenyl diphosphate; cis-1,4-Polyisoprene; 2-trans,6-trans-Farnesal; all-trans-Nonaprenyl diphosphate; all-trans-Octaprenyl diphosphate; all-trans-Heptaprenyl diphosphate; Protein C-terminal S-farnesyl-L-cysteine; di-trans,poly-cis-Undecaprenyl diphosphate; Protein C-terminal S-farnesyl-L-cysteine methyl ester; Phytyl diphosphate; ditrans,polycis-Polyprenyl diphosphate; 2-C-Methyl-D-erythritol 4-phosphate; 4-(Cytidine 5'-diphospho)-2-C-methyl-D-erythritol; 2-Phospho-4-(cytidine 5'-diphospho)-2-C-methyl-D-erythritol; 1-Deoxy-D-xylulose 5-phosphate; 2-C-Methyl-D-erythritol 2,4-cyclodiphosphate; 1-Hydroxy-2-methyl-2-butenyl 4-diphosphate; Isoprene; 2-cis,6-trans-Farnesyl diphosphate; all-trans-Decaprenyl diphosphate; trans,octacis-Decaprenyl diphosphate; Farnesylcysteine; 2-cis,6-cis-Farnesyl diphosphate; tritrans,heptacis-Undecaprenyl diphosphate; trans,polycis-Polyprenyl diphosphate; S-Farnesyl protein; trans,trans-Farnesyl phosphate; Isopentenyl phosphate; (R)-Mevalonate 3-phosphate; (R)-Mevalonate 3,5-bisphosphate

This pathway is Terpenoid backbone biosynthesis - Frateuria aurantia.
KEGG pathway fau00900
Class: Metabolism > Metabolism of terpenoids and polyketides

Terpenoids, also known as isoprenoids, are a large class of natural products consisting of isoprene (C5) units. There are two biosynthetic pathways, the mevalonate pathway and the non-mevalonate pathway or the MEP/DOXP pathway, for the terpenoid building blocks: isopentenyl diphosphate (IPP) and dimethylallyl diphosphate (DMAPP). The action of prenyltransferases then generates higher-order building blocks: geranyl diphosphate (GPP), farsenyl diphosphate (FPP), and geranylgeranyl diphosphate (GGPP), which are the precursors of monoterpenoids (C10), sesquiterpenoids (C15), and diterpenoids (C20), respectively. Condensation of these building blocks gives rise to the precursors of sterols (C30) and carotenoids (C40). The MEP/DOXP pathway is absent in higher animals and fungi, but in green plants the MEP/DOXP and mevalonate pathways co-exist in separate cellular compartments. The MEP/DOXP pathway, operating in the plastids, is responsible for the formation of essential oil monoterpenes and linalyl acetate, some sesquiterpenes, diterpenes, and carotenoids and phytol. The mevalonate pathway, operating in the cytosol, gives rise to triterpenes, sterols, and most sesquiterpenes.

[Modules complete in this genome]
  C10-C20 isoprenoid biosynthesis, bacteria (M00364)
  C5 isoprenoid biosynthesis, non-mevalonate pathway (M00096)
